Pathway: Caffeine metabolism - Camelus ferus (Wild Bactrian camel)
KEGG pathway cfr00232
Organism: Camelus ferus (Wild Bactrian camel) (Eukaryotes > Animals > Mammals > Artiodactyla)
Derived from the reference map by orthology, which does not show that the pathway is active here.
Class: Metabolism > Biosynthesis of other secondary metabolites

[Reactions]
  Caffeine => 1,7-Dimethylxanthine. Caffeine + NADPH + Oxygen + H+ <=> 1,7-Dimethylxanthine + NADP+ + Formaldehyde + H2O (R07939, EC 1.14.14.1). Catalysed by cytochrome P450 family 1 subfamily A2: 102518362.
  1-Methylxanthine => 1-Methyluric acid. 1-Methylxanthine + H2O + Oxygen <=> 1-Methyluric acid + Hydrogen peroxide (R07942, EC 1.17.3.2). Catalysed by xanthine dehydrogenase/oxidase: XDH (102523581).
  1,3,7-Trimethyluric acid => 3,6,8-Trimethylallantoin. 1,3,7-Trimethyluric acid + Oxygen + 2 H2O <=> 3,6,8-Trimethylallantoin + CO2 + Hydrogen peroxide (R07981, EC 1.7.3.3). Catalysed by urate oxidase: 102505313.
  1,7-Dimethylxanthine <=> 5-Acetylamino-6-formylamino-3-methyluracil (R07940, EC 2.3.1.5). Catalysed by arylamine N-acetyltransferase: 102510309.
  1,7-Dimethylxanthine <=> 1-Methylxanthine (R07943, EC 1.14.14.1). Catalysed by cytochrome P450 family 1 subfamily A2: 102518362.
  1,7-Dimethylxanthine <=> 1,7-Dimethyluric acid (R07945, EC 1.14.14.1). Catalysed by cytochrome P450 family 1 subfamily A2: 102518362.
  1,7-Dimethylxanthine => 1,7-Dimethyluric acid. 1,7-Dimethylxanthine + Oxygen + H2O <=> 1,7-Dimethyluric acid + Hydrogen peroxide (R07977, EC 1.17.3.2). Catalysed by xanthine dehydrogenase/oxidase: XDH.
  Theobromine => 3,7-Dimethyluric acid. Theobromine + H2O + Oxygen <=> 3,7-Dimethyluric acid + Hydrogen peroxide (R07978, EC 1.17.3.2). Catalysed by xanthine dehydrogenase/oxidase: XDH.
  7-Methylxanthine => 7-Methyluric acid. 7-Methylxanthine + Oxygen + H2O <=> 7-Methyluric acid + Hydrogen peroxide (R07979, EC 1.17.3.2). Catalysed by xanthine dehydrogenase/oxidase: XDH.
